Corynebacterium hansenii DSM 45109

Carbohydrate-active enzymes of this genome, by CAZy family (locus or protein name [GenBank protein]).
Taxonomy ID: 394964
Lineage: cellular organisms; Bacteria; Bacillati; Actinomycetota; Actinomycetes; Mycobacteriales; Corynebacteriaceae; Corynebacterium
Glycoside Hydrolases (GH) in 24 proteins; GlycosylTransferases (GT) in 31 proteins; Carbohydrate Esterases (CE) in 5 proteins; Carbohydrate-Binding Modules (CBM) in 4 proteins

GH1
  CHAN_03630 (BglA) [WJY99351.1]
GH13
  CHAN_04125 (NplT) [WJY99448.1]
  CHAN_04835 (GlgE) [WJY99589.1]
  CHAN_08190 (TreY) [WJZ00247.1]
  CHAN_09710 (TreS) [WJZ00545.1]
GH16
  CHAN_10780 [WJZ00755.1]
GH23
  CHAN_10270 [WJZ00655.1]
GH25
  CHAN_00570 (AcM) [WJY98758.1]
  CHAN_07460 (fragment) [WJZ00106.1]
  CHAN_10240 (Mepm2) [WJZ00649.1]
GH32
  CHAN_04365 (ScrB) [WJY99496.1]
GH65
  CHAN_01320 (TreP) [WJY98899.1]
GH76
  CHAN_12825 [WJZ01149.1]
GH77
  CHAN_09650 (MalQ) [WJZ00533.1]
GH184
  CHAN_08555 [WJZ00320.1]
GHnc
  CHAN_03205 (Mepm1) [WJY99269.1]
  CHAN_03245 [WJY99277.1]
  CHAN_08520 [WJZ00313.1]
  CHAN_10935 (Rpf2) [WJZ00786.1]
  CHAN_11445 (RpfA) [WJZ00886.1]
  CHAN_10195 [WJZ00641.1]
GT2
  CHAN_00625 (Glft2) [WJY98769.1]
  CHAN_00620 (Glft1) [WJY98768.1]
  CHAN_01250 [WJY98885.1]
  CHAN_00180 [WJY98681.1]
  CHAN_01255 (WbbD) [WJY98886.1]
  CHAN_02650 (WbbL) [WJY99161.1]
  CHAN_13235 (Glft3) [WJZ01229.1]
  CHAN_10775 (EpsH) [WJZ00754.1]
  CHAN_10750 [WJZ00749.1]
  CHAN_07245 [WJZ00063.1]
GT4
  CHAN_04380 (GlgA) [WJY99499.1]
  CHAN_01415 (MshA) [WJY98918.1]
  CHAN_01620 (MgtA) [WJY98959.1]
  CHAN_08980 (MgS) [WJZ00404.1]
  CHAN_06375 (PimA) [WJY99889.1]
  CHAN_13065 [WJZ01196.1]
  CHAN_10785 (Pimb2) [WJZ00756.1]
  CHAN_08825 (Pimb1) [WJZ00373.1]
GT20
  CHAN_12065 (OtsA) [WJZ00998.1]
GT28
  CHAN_08355 (MurG) [WJZ00280.1]
GT35
  CHAN_04910 (Malp1) [WJY99604.1]
  CHAN_08005 (Malp2) [WJZ00210.1]
GT39
  CHAN_11015 (PmT) [WJZ00802.1]
GT51
  CHAN_01045 (Pona1) [WJY98845.1]
  CHAN_13555 (Pona2) [WJZ01290.1]
GT53
  CHAN_00580 (EmbC) [WJY98760.1]
GT81
  CHAN_04345 (GpgS) (fragment) [WJY99492.1]
GT85
  CHAN_00585 (AftA) [WJY98761.1]
GT87
  CHAN_05395 [WJY99698.1]
  CHAN_00300 [WJY98705.1]
GT119
  CHAN_00105 (Ftsw1) [WJY98667.1]
CE1
  CHAN_13220 (Fbpa4) [WJZ01226.1]
  CHAN_13215 (Fbpa3) [WJZ01225.1]
CE9
  CHAN_00910 (NagA) [WJY98819.1]
CE14
  CHAN_04260 (MshB) [WJY99475.1]
  CHAN_10140 (McA) [WJZ00631.1]
CBM12
  CHAN_10245 (Chia1) [WJZ00650.1]
CBM48+GH13
  CHAN_04830 (GlgB) [WJY99588.1]
  CHAN_08170 (GlgX) [WJZ00243.1]
  CHAN_08220 (TreZ) [WJZ00253.1]